# Lipid metabolism > fatty acid biosynthesis > citrate shuttle > ATP-dependent citrate lyase heterodimer > alpha chain

Organism: Malus domestica
Source: MapMan bin assignment (PLAZA 5.0)

Genes assigned to this bin (5):
- MD16G1096300
- MD13G1143800
- MD13G1095200
- MD16G1138900
- MD16G1146700

Identifier: 5.1.1.2.1
Parent bin: Lipid metabolism > fatty acid biosynthesis > citrate shuttle > ATP-dependent citrate lyase heterodimer
